L-histidine biosynthesis in Sphingobacterium corticibacterium

Class: Amino-acid biosynthesis. Proteins placed by automatic annotation (unreviewed entries).

Sub-pathway: L-histidine from 5-phospho-alpha-D-ribose 1-diphosphate
Step 1 of 9: ATP phosphoribosyltransferase (EC 2.4.2.17). Genes: hisG (EWE74_04450, A0A4Q6XWF2)
  1-(5-phospho-beta-D-ribosyl)-ATP + diphosphate = 5-phospho-alpha-D-ribose 1-diphosphate + ATP [RHEA:18473]
Step 3 of 9: phosphoribosyl-AMP cyclohydrolase (EC 3.5.4.19); phosphoribosyl-ATP diphosphatase (EC 3.6.1.31). Genes: hisI (EWE74_11225, A0A4Q6XSK0)
  1-(5-phospho-beta-D-ribosyl)-5'-AMP + H2O = 1-(5-phospho-beta-D-ribosyl)-5-[(5-phospho-beta-D-ribosylamino)methylideneamino]imidazole-4-carboxamide [RHEA:20049]
  1-(5-phospho-beta-D-ribosyl)-ATP + H2O = 1-(5-phospho-beta-D-ribosyl)-5'-AMP + diphosphate + H(+) [RHEA:22828]
Step 4 of 9: 1-(5-phosphoribosyl)-5-[(5-phosphoribosylamino)methylideneamino]imidazole-4-carboxamide isomerase (EC 5.3.1.16). Genes: hisA (EWE74_11235, A0A4Q6XIG8)
  1-(5-phospho-beta-D-ribosyl)-5-[(5-phospho-beta-D-ribosylamino)methylideneamino]imidazole-4-carboxamide = 5-[(5-phospho-1-deoxy-D-ribulos-1-ylimino)methylamino]-1-(5-phospho-beta-D-ribosyl)imidazole-4-carboxamide [RHEA:15469]
Step 5 of 9: imidazole glycerol-phosphate synthase (EC 4.3.2.10). Genes: hisF (EWE74_11230, A0A4Q6XI99)
  5-[(5-phospho-1-deoxy-D-ribulos-1-ylimino)methylamino]-1-(5-phospho-beta-D-ribosyl)imidazole-4-carboxamide + L-glutamine = D-erythro-1-(imidazol-4-yl)glycerol 3-phosphate + 5-amino-1-(5-phospho-beta-D-ribosyl)imidazole-4-carboxamide + L-glutamate + H(+) [RHEA:24793]
Step 5 of 9: imidazole glycerol-phosphate synthase (EC 4.3.2.10); glutaminase (EC 3.5.1.2). Genes: hisH (EWE74_11240, A0A4Q6XQL6)
  5-[(5-phospho-1-deoxy-D-ribulos-1-ylimino)methylamino]-1-(5-phospho-beta-D-ribosyl)imidazole-4-carboxamide + L-glutamine = D-erythro-1-(imidazol-4-yl)glycerol 3-phosphate + 5-amino-1-(5-phospho-beta-D-ribosyl)imidazole-4-carboxamide + L-glutamate + H(+) [RHEA:24793]
  L-glutamine + H2O = L-glutamate + NH4(+) [RHEA:15889]
Step 6 of 9: imidazoleglycerol-phosphate dehydratase (EC 4.2.1.19); histidinol-phosphatase (EC 3.1.3.15). Genes: hisB (EWE74_11245, A0A4Q6XJ08)
  D-erythro-1-(imidazol-4-yl)glycerol 3-phosphate = 3-(imidazol-4-yl)-2-oxopropyl phosphate + H2O [RHEA:11040]
  L-histidinol phosphate + H2O = L-histidinol + phosphate [RHEA:14465]
Step 7 of 9: histidinol-phosphate transaminase (EC 2.6.1.9). Genes: hisC (EWE74_11250, A0A4Q6XQM9)
  L-histidinol phosphate + 2-oxoglutarate = 3-(imidazol-4-yl)-2-oxopropyl phosphate + L-glutamate [RHEA:23744]
Step 9 of 9: histidinol dehydrogenase (EC 1.1.1.23). Genes: hisD (EWE74_04455, A0A4Q6XPC3)
  L-histidinol + 2 NAD(+) + H2O = L-histidine + 2 NADH + 3 H(+) [RHEA:20641]
